Lipoprotein biosynthesis (signal peptide cleavage) in Metapseudomonas lalkuanensis

Class: Protein modification. Proteins placed by automatic annotation (unreviewed entries).

Other members. Genes: lspA (FXN65_04265, A0A5J6QIC1), lspA (FXN65_11920, A0A5J6QPS5)
